Galactose metabolism - Odoribacter splanchnicus
KEGG pathway osp00052
Organism: Odoribacter splanchnicus (Prokaryotes > Bacteria > Bacteroidota > Odoribacter)
The steps and any description are KEGG's general ones. This genome's genes are matched to them by orthology.
Class: Metabolism > Carbohydrate metabolism

Galactose degradation, Leloir pathway, galactose => alpha-D-glucose-1P (module M00632, partly present):
1) D-Galactose <=> alpha-D-Galactose (R10619, EC 5.1.3.3). Catalysed by aldose 1-epimerase: Odosp_0032, Odosp_0235, Odosp_2084.
2) alpha-D-Galactose => alpha-D-Galactose 1-phosphate. ATP + alpha-D-Galactose <=> ADP + alpha-D-Galactose 1-phosphate (R01092, EC 2.7.1.6). Catalysed by galactokinase: Odosp_0031, Odosp_2086.
3) alpha-D-Galactose 1-phosphate + UDP-glucose <=> UDP-alpha-D-galactose + D-Glucose 1-phosphate. Reaction R00955. No gene is listed for this step.
4) UDP-alpha-D-galactose <=> UDP-glucose. UDP-glucose <=> UDP-alpha-D-galactose (R00291, EC 5.1.3.2). Catalysed by UDP-glucose 4-epimerase: Odosp_3132.

Further reactions:
* D-Tagatose 6-phosphate <=> D-Tagatose 1,6-bisphosphate. D-Tagatose 6-phosphate + ATP <=> D-Tagatose 1,6-bisphosphate + ADP (R03236, EC 2.7.1.11). Catalysed by 6-phosphofructokinase 1: Odosp_0362; ATP-dependent phosphofructokinase / diphosphate-dependent phosphofructokinase: Odosp_0661, Odosp_3249.
* D-Tagatose 6-phosphate <=> D-Tagatose 1,6-bisphosphate. CTP + D-Tagatose 6-phosphate <=> CDP + D-Tagatose 1,6-bisphosphate (R03237, EC 2.7.1.11). Catalysed by 6-phosphofructokinase 1: Odosp_0362.
* D-Tagatose 6-phosphate <=> D-Tagatose 1,6-bisphosphate. UTP + D-Tagatose 6-phosphate <=> UDP + D-Tagatose 1,6-bisphosphate (R03238, EC 2.7.1.11). Catalysed by 6-phosphofructokinase 1: Odosp_0362.
* D-Tagatose 6-phosphate <=> D-Tagatose 1,6-bisphosphate. ITP + D-Tagatose 6-phosphate <=> IDP + D-Tagatose 1,6-bisphosphate (R03239, EC 2.7.1.11). Catalysed by 6-phosphofructokinase 1: Odosp_0362.
* D-Galactose <=> D-Tagatose (R13545, EC 5.3.1.4). Catalysed by L-arabinose isomerase: Odosp_0035.
* Lactose => alpha-D-Glucose + D-Galactose. Lactose + H2O <=> alpha-D-Glucose + D-Galactose (R01678, EC 3.2.1.23). Catalysed by beta-galactosidase: Odosp_2818, Odosp_3085.
* alpha-D-Glucose <=> alpha-D-Glucose 6-phosphate. ATP + alpha-D-Glucose <=> ADP + alpha-D-Glucose 6-phosphate (R01786, EC 2.7.1.2). Catalysed by glucokinase: Odosp_0166, Odosp_2186.
* Galactan => D-Galactose. Galactan + H2O <=> D-Galactose + Galactan (R01105, EC 3.2.1.23). Catalysed by beta-galactosidase: Odosp_2818, Odosp_3085.
* Sucrose => D-Glucose + D-Fructose. Sucrose + H2O <=> D-Fructose + D-Glucose (R00801, EC 3.2.1.10, 3.2.1.20). Catalysed by oligo-1,6-glucosidase: Odosp_0282; alpha-glucosidase: Odosp_3663.
* D-Glucose 1-phosphate <=> alpha-D-Glucose 6-phosphate (R00959, EC 5.4.2.2). Catalysed by phosphoglucomutase: Odosp_1923.
